Riboflavin biosynthesis in Dysgonomonas gadei ATCC BAA-286

Class: Cofactor biosynthesis. Proteins placed by automatic annotation (unreviewed entries).

Sub-pathway: 2-hydroxy-3-oxobutyl phosphate from D-ribulose 5-phosphate
Step 1 of 1: 3,4-dihydroxy-2-butanone-4-phosphate synthase (EC 4.1.99.12). Genes: ribB (HMPREF9455_03353, F5J294)
  D-ribulose 5-phosphate = (2S)-2-hydroxy-3-oxobutyl phosphate + formate + H(+) [RHEA:18457]
Step 1 of 1: 3,4-dihydroxy-2-butanone-4-phosphate synthase (EC 4.1.99.12); GTP cyclohydrolase II (EC 3.5.4.25). Genes: ribBA (HMPREF9455_02390, F5IZ73)
  D-ribulose 5-phosphate = (2S)-2-hydroxy-3-oxobutyl phosphate + formate + H(+) [RHEA:18457]
  GTP + 4 H2O = 2,5-diamino-6-hydroxy-4-(5-phosphoribosylamino)-pyrimidine + formate + 2 phosphate + 3 H(+) [RHEA:23704]

Sub-pathway: 5-amino-6-(D-ribitylamino)uracil from GTP
Step 2 of 4: diaminohydroxyphosphoribosylaminopyrimidine deaminase (EC 3.5.4.26); 5-amino-6-(5-phosphoribosylamino)uracil reductase (EC 1.1.1.193). Genes: HMPREF9455_03388 (F5J1Z3)
  2,5-diamino-6-hydroxy-4-(5-phosphoribosylamino)-pyrimidine + H2O + H(+) = 5-amino-6-(5-phospho-D-ribosylamino)uracil + NH4(+) [RHEA:21868]
  5-amino-6-(5-phospho-D-ribitylamino)uracil + NADP(+) = 5-amino-6-(5-phospho-D-ribosylamino)uracil + NADPH + H(+) [RHEA:17845]

Sub-pathway: riboflavin from 2-hydroxy-3-oxobutyl phosphate and 5-amino-6-(D-ribitylamino)uracil
Step 1 of 2: 6,7-dimethyl-8-ribityllumazine synthase (EC 2.5.1.78). Genes: ribH (HMPREF9455_03174, F5J1F7)
  (2S)-2-hydroxy-3-oxobutyl phosphate + 5-amino-6-(D-ribitylamino)uracil = 6,7-dimethyl-8-(1-D-ribityl)lumazine + phosphate + 2 H2O + H(+) [RHEA:26152]
